A KEGG organism pathway
Organism: Tuber melanosporum (Eukaryotes > Fungi > Ascomycetes > Pezizomycetes)
The steps and any description are KEGG's general ones. This genome's genes are matched to them by orthology.

Reactions
* trans,trans-Farnesyl diphosphate => Presqualene diphosphate. 2 trans,trans-Farnesyl diphosphate <=> Diphosphate + Presqualene diphosphate (R00702, EC 2.5.1.21). Catalysed by farnesyl-diphosphate farnesyltransferase: GSTUM_00004443001.
* Presqualene diphosphate => Squalene. Presqualene diphosphate + NADPH + H+ <=> Diphosphate + Squalene + NADP+ (R02872, EC 2.5.1.21). Catalysed by farnesyl-diphosphate farnesyltransferase: GSTUM_00004443001.
* Squalene => (S)-2,3-Epoxysqualene. Squalene + Oxygen + [Reduced NADPH---hemoprotein reductase] <=> (S)-2,3-Epoxysqualene + [Oxidized NADPH---hemoprotein reductase] + H2O (R02874, EC 1.14.14.17). Catalysed by squalene monooxygenase: GSTUM_00004857001.

Name of this pathway: Sesquiterpenoid and triterpenoid biosynthesis - Tuber melanosporum
KEGG pathway tml00909
Class: Metabolism > Metabolism of terpenoids and polyketides

Sesquiterpenoids (C15 terpenoids) are a group of terpenoids consisting of three isoprene units. They are derive from farnesyl diphosphate (FPP) and can be cyclized to produce various skeletal structures. Sesquiterpenoid biosynthesis begins with the loss of diphosphate from FPP under the action of sesquiterpene synthesis enzymes, generating an allylic cation that is highly susceptible to intramolecular attacks. Cyclization of the farnesyl cation may take place onto either of the remaining double bonds with the result that 6-, 10-, or 11-membered rings may be formed. Many sesquiterpenoids have been isolated from plants, fungi, marine organisms, and Streptomyces species. This map shows a few examples of acyclic and cyclic sesquiterpenoids.
